# Lipopolysaccharide biosynthesis - Achromobacter deleyi
KEGG pathway ady00540
Organism: Achromobacter deleyi (Prokaryotes > Bacteria > Betaproteobacteria > Achromobacter)
The steps and any description are KEGG's general ones. This genome's genes are matched to them by orthology.
Class: Metabolism > Glycan biosynthesis and metabolism

[KDO2-lipid A biosynthesis, Raetz pathway, LpxL-LpxM type (module M00060, partly present)]
1) UDP-N-acetyl-alpha-D-glucosamine => UDP-3-O-(3-hydroxytetradecanoyl)-N-acetylglucosamine. (3R)-3-Hydroxytetradecanoyl-[acyl-carrier protein] + UDP-N-acetyl-alpha-D-glucosamine <=> Acyl-carrier protein + UDP-3-O-(3-hydroxytetradecanoyl)-N-acetylglucosamine (R04567, EC 2.3.1.129). Catalysed by UDP-N-acetylglucosamine acyltransferase: lpxA (HLG70_09935).
2) UDP-3-O-(3-hydroxytetradecanoyl)-N-acetylglucosamine => UDP-3-O-(3-hydroxytetradecanoyl)-D-glucosamine. UDP-3-O-(3-hydroxytetradecanoyl)-N-acetylglucosamine + H2O <=> UDP-3-O-(3-hydroxytetradecanoyl)-D-glucosamine + Acetate (R04587, EC 3.5.1.108). Catalysed by UDP-3-O-[3-hydroxymyristoyl] N-acetylglucosamine deacetylase: HLG70_17890.
3) UDP-3-O-(3-hydroxytetradecanoyl)-D-glucosamine => UDP-2,3-bis(3-hydroxytetradecanoyl)glucosamine. UDP-3-O-(3-hydroxytetradecanoyl)-D-glucosamine + (3R)-3-Hydroxytetradecanoyl-[acyl-carrier protein] <=> UDP-2,3-bis(3-hydroxytetradecanoyl)glucosamine + Acyl-carrier protein (R04550, EC 2.3.1.191). Catalysed by UDP-3-O-[3-hydroxymyristoyl] glucosamine N-acyltransferase: lpxD (HLG70_09945).
4) UDP-2,3-bis(3-hydroxytetradecanoyl)glucosamine => Lipid X. UDP-2,3-bis(3-hydroxytetradecanoyl)glucosamine + H2O <=> UMP + Lipid X (R04549, EC 3.6.1.54). Catalysed by UDP-2,3-diacylglucosamine hydrolase: HLG70_01420.
5) UDP-2,3-bis(3-hydroxytetradecanoyl)glucosamine + Lipid X => Lipid A disaccharide. UDP-2,3-bis(3-hydroxytetradecanoyl)glucosamine + Lipid X <=> UDP + Lipid A disaccharide (R04606, EC 2.4.1.182). Catalysed by lipid-A-disaccharide synthase: lpxB (HLG70_09930).
6) Lipid A disaccharide => 2,3,2'3'-Tetrakis(3-hydroxytetradecanoyl)-D-glucosaminyl-1,6-beta-D-glucosamine 1,4'-bisphosphate. ATP + Lipid A disaccharide <=> ADP + 2,3,2'3'-Tetrakis(3-hydroxytetradecanoyl)-D-glucosaminyl-1,6-beta-D-glucosamine 1,4'-bisphosphate (R04657, EC 2.7.1.130). Catalysed by tetraacyldisaccharide 4'-kinase: HLG70_03250.
7) 2,3,2'3'-Tetrakis(3-hydroxytetradecanoyl)-D-glucosaminyl-1,6-beta-D-glucosamine 1,4'-bisphosphate => 3-Deoxy-D-manno-octulosonyl-lipid IV(A). 2,3,2'3'-Tetrakis(3-hydroxytetradecanoyl)-D-glucosaminyl-1,6-beta-D-glucosamine 1,4'-bisphosphate + CMP-3-deoxy-D-manno-octulosonate <=> 3-Deoxy-D-manno-octulosonyl-lipid IV(A) + CMP (R04658, EC 2.4.99.12). Catalysed by 3-deoxy-D-manno-octulosonic-acid transferase: HLG70_22455.
8) 3-Deoxy-D-manno-octulosonyl-lipid IV(A) => KDO2-lipid IVA. 3-Deoxy-D-manno-octulosonyl-lipid IV(A) + CMP-3-deoxy-D-manno-octulosonate <=> KDO2-lipid IVA + CMP (R05074, EC 2.4.99.13). Catalysed by 3-deoxy-D-manno-octulosonic-acid transferase: HLG70_22455.
9) KDO2-lipid IVA => Lauroyl-KDO2-lipid IV(A). Dodecanoyl-[acyl-carrier protein] + KDO2-lipid IVA <=> Lauroyl-KDO2-lipid IV(A) + Acyl-carrier protein (R05146, EC 2.3.1.241). Catalysed by Kdo2-lipid IVA lauroyltransferase/acyltransferase: HLG70_22745, HLG70_22750.
10) Lauroyl-KDO2-lipid IV(A) => KDO2-lipid A. Reaction R05075. No gene is listed for this step.

[Further reactions]
- Lipid IIA => Lipid IIB. Palmitoylphosphatidylcholine + Lipid IIA <=> 2-Acyl-sn-glycero-3-phosphocholine + Lipid IIB (R12206, EC 2.3.1.251). Catalysed by lipid IVA palmitoyltransferase: pagP (HLG70_17830), HLG70_01020.
- 2,3,2'3'-Tetrakis(3-hydroxytetradecanoyl)-D-glucosaminyl-1,6-beta-D-glucosamine 1,4'-bisphosphate => Lipid IVB. Palmitoylphosphatidylcholine + 2,3,2'3'-Tetrakis(3-hydroxytetradecanoyl)-D-glucosaminyl-1,6-beta-D-glucosamine 1,4'-bisphosphate <=> 2-Acyl-sn-glycero-3-phosphocholine + Lipid IVB (R12187, EC 2.3.1.251). Catalysed by lipid IVA palmitoyltransferase: pagP, HLG70_01020.
- Lipid IVB => Deacyl-lipid IVB. Lipid IVB + H2O <=> Deacyl-lipid IVB + (R)-3-Hydroxymyristic acid (R12198, EC 3.1.1.-). Catalysed by lipid A 3-O-deacylase: HLG70_15215.
- 2,3,2'3'-Tetrakis(3-hydroxytetradecanoyl)-D-glucosaminyl-1,6-beta-D-glucosamine 1,4'-bisphosphate => Deacyl-lipid IVA. 2,3,2'3'-Tetrakis(3-hydroxytetradecanoyl)-D-glucosaminyl-1,6-beta-D-glucosamine 1,4'-bisphosphate + H2O <=> Deacyl-lipid IVA + (R)-3-Hydroxymyristic acid (R12199, EC 3.1.1.-). Catalysed by lipid A 3-O-deacylase: HLG70_15215.
- Deacyl-lipid IVA => Deacyl-lipid IVB. Palmitoylphosphatidylcholine + Deacyl-lipid IVA <=> 2-Acyl-sn-glycero-3-phosphocholine + Deacyl-lipid IVB (R12200, EC 2.3.1.251). Catalysed by lipid IVA palmitoyltransferase: pagP, HLG70_01020.
- 3-Deoxy-D-manno-octulosonyl-lipid IV(A) => 4-O-Phospho-alpha-Kdo-(2->6)-lipid IVA. 3-Deoxy-D-manno-octulosonyl-lipid IV(A) + ATP <=> 4-O-Phospho-alpha-Kdo-(2->6)-lipid IVA + ADP (R09767, EC 2.7.1.166). Catalysed by 3-deoxy-D-manno-octulosonic acid kinase: HLG70_13135.
- KDO2-lipid A => (S)-2-Hydroxymyristate-modified lipid A. KDO2-lipid A + 2-Oxoglutarate + Oxygen <=> (S)-2-Hydroxymyristate-modified lipid A + Succinate + CO2 (R12210, EC 1.14.11.-). Catalysed by beta-hydroxylase: lpxO (HLG70_13050).
- KDO2-lipid A => C16-KDO2-lipid A. Palmitoylphosphatidylcholine + KDO2-lipid A <=> 2-Acyl-sn-glycero-3-phosphocholine + C16-KDO2-lipid A (R12211, EC 2.3.1.251). Catalysed by lipid IVA palmitoyltransferase: pagP, HLG70_01020.
- D-Arabinose 5-phosphate => 3-Deoxy-D-manno-octulosonate 8-phosphate. 3-Deoxy-D-manno-octulosonate 8-phosphate + Orthophosphate <=> Phosphoenolpyruvate + D-Arabinose 5-phosphate + H2O (R03254, EC 2.5.1.55). Catalysed by 2-dehydro-3-deoxyphosphooctonate aldolase (KDO 8-P synthase): kdsA (HLG70_03650).
- 3-Deoxy-D-manno-octulosonate 8-phosphate => 3-Deoxy-D-manno-octulosonate. 3-Deoxy-D-manno-octulosonate 8-phosphate + H2O <=> 3-Deoxy-D-manno-octulosonate + Orthophosphate (R03350, EC 3.1.3.45). Catalysed by 3-deoxy-D-manno-octulosonate 8-phosphate phosphatase (KDO 8-P phosphatase): HLG70_23260.
- 3-Deoxy-D-manno-octulosonate => CMP-3-deoxy-D-manno-octulosonate. CTP + 3-Deoxy-D-manno-octulosonate <=> Diphosphate + CMP-3-deoxy-D-manno-octulosonate (R03351, EC 2.7.7.38). Catalysed by 3-deoxy-manno-octulosonate cytidylyltransferase (CMP-KDO synthetase): kdsB (HLG70_03240).
- Sedoheptulose 7-phosphate <=> D-glycero-beta-D-manno-Heptose 7-phosphate (R05645, EC 5.3.1.28). Catalysed by D-sedoheptulose 7-phosphate isomerase: HLG70_23185.
- D-glycero-beta-D-manno-Heptose 7-phosphate => D-glycero-beta-D-manno-Heptose 1,7-bisphosphate. ATP + D-glycero-beta-D-manno-Heptose 7-phosphate <=> ADP + D-glycero-beta-D-manno-Heptose 1,7-bisphosphate (R05646, EC 2.7.1.167). Catalysed by D-glycero-beta-D-manno-heptose-7-phosphate kinase: rfaE1 (HLG70_14365).
- D-glycero-beta-D-manno-Heptose 1,7-bisphosphate => D-glycero-beta-D-manno-Heptose 1-phosphate. D-glycero-beta-D-manno-Heptose 1,7-bisphosphate + H2O <=> D-glycero-beta-D-manno-Heptose 1-phosphate + Orthophosphate (R05647, EC 3.1.3.82). Catalysed by D-glycero-D-manno-heptose 1,7-bisphosphate phosphatase: gmhB (HLG70_17465).
- D-glycero-beta-D-manno-Heptose 1-phosphate => ADP-D-glycero-beta-D-manno-heptose. ATP + D-glycero-beta-D-manno-Heptose 1-phosphate <=> Diphosphate + ADP-D-glycero-beta-D-manno-heptose (R05644, EC 2.7.7.70). Catalysed by D-glycero-beta-D-manno-heptose 1-phosphate adenylyltransferase: HLG70_19455.
- ADP-D-glycero-beta-D-manno-heptose <=> ADP-L-glycero-beta-D-manno-heptose (R05176, EC 5.1.3.20). Catalysed by ADP-L-glycero-D-manno-heptose 6-epimerase: rfaD (HLG70_14360).
- Sedoheptulose 7-phosphate <=> D-glycero-alpha-D-manno-Heptose 7-phosphate (R09769, EC 5.3.1.28). Catalysed by D-sedoheptulose 7-phosphate isomerase: HLG70_23185.
- D-glycero-alpha-D-manno-Heptose 1,7-bisphosphate => D-glycero-alpha-D-manno-Heptose 1-phosphate. D-glycero-alpha-D-manno-Heptose 1,7-bisphosphate + H2O <=> D-glycero-alpha-D-manno-Heptose 1-phosphate + Orthophosphate (R09771, EC 3.1.3.83). Catalysed by D-glycero-D-manno-heptose 1,7-bisphosphate phosphatase: gmhB.
- Octadecanoyl-[acyl-carrier protein] + H. pylori KDO2-lipid IVA <=> Stearoyl-KDO2-lipid IVA + Acyl-carrier protein (R12193, EC 2.3.1.-). Catalysed by Kdo2-lipid IVA lauroyltransferase/acyltransferase: HLG70_22745, HLG70_22750.
- D-Arabinose 5-phosphate <=> D-Ribulose 5-phosphate (R01530, EC 5.3.1.13). Catalysed by arabinose-5-phosphate isomerase: HLG70_23265.
- 3-Deoxy-D-manno-octulosonyl-lipid IV(A) + CMP-3-deoxy-D-manno-octulosonate <=> Di[3-deoxy-D-manno-octulosonyl]-lipid IV(A) + CMP (R06285, EC 2.4.99.13). Catalysed by 3-deoxy-D-manno-octulosonic-acid transferase: HLG70_22455.

[Other genes on the map]
- waaC (HLG70_22450): lipopolysaccharide heptosyltransferase I [K02841; EC 2.4.99.23]
- HLG70_13005: heptosyltransferase [K02843; EC 2.4.99.24]
- HLG70_16620: O-antigen ligase family protein [K02847; EC 2.4.99.26]
